One subsystem of EMBL GEMs Cobetia crustatorum JO1, a genome-scale metabolic model of Cobetia crustatorum JO1: 38 reactions and 37 genes.
The model file names no subsystems; reactions are grouped by the subsystem or pathway that their identifiers have in BiGG, VMH, KEGG or MetaCyc, so a group may be only a fragment of its pathway.

reaction | equation | compartment | EC | gene rule | PMID
Acetoacetate transport via proton symport | Acetoacetate [extracellular space] + H+ [extracellular space] <=> Acetoacetate [cytosol] + H+ [cytosol] | several | - | WP_024951779.1 | -
Acetaldehyde reversible transport | Acetaldehyde [extracellular space] <=> Acetaldehyde [cytosol] | several | - | none (spontaneous) | -
Adenine transport in via proton symport | Adenine [extracellular space] + H+ [extracellular space] => Adenine [cytosol] + H+ [cytosol] | several | - | WP_024952675.1 | -
L alanine reversible transport via proton symport | L-Alanine [extracellular space] + H+ [extracellular space] <=> L-Alanine [cytosol] + H+ [cytosol] | several | - | WP_024951640.1 or WP_024953442.1 | -
Alanine-Sodium symporter | L-Alanine [extracellular space] + Sodium [extracellular space] => L-Alanine [cytosol] + Sodium [cytosol] | several | - | WP_024951640.1 | -
Butyrate transport via proton symport, reversible | Butyrate (n-C4:0) [extracellular space] + H+ [extracellular space] <=> Butyrate (n-C4:0) [cytosol] + H+ [cytosol] | several | - | WP_024951779.1 | -
Benzoate transport (diffusion) | Benzoate [extracellular space] <=> Benzoate [cytosol] | several | - | none (spontaneous) | -
Choline transport via proton symport | Choline [extracellular space] + H+ [extracellular space] <=> Choline [cytosol] + H+ [cytosol] | several | - | WP_024952720.1 or WP_024953115.1 | -
Citrate transport via sodium symport | Citrate [extracellular space] + Sodium [extracellular space] => Citrate [cytosol] + Sodium [cytosol] | several | - | WP_024952096.1 | -
CO2 transporter via diffusion | CO2 [extracellular space] <=> CO2 [cytosol] | several | - | none (spontaneous) | -
Deoxyadenosine transport in via proton symport | Deoxyadenosine [extracellular space] + H+ [extracellular space] => Deoxyadenosine [cytosol] + H+ [cytosol] | several | - | WP_024951546.1 | -
Deoxycytidine transport in via proton symport | Deoxycytidine [extracellular space] + H+ [extracellular space] => Deoxycytidine [cytosol] + H+ [cytosol] | several | - | WP_024950752.1 or WP_024951546.1 | -
D lactate transport via proton symport | H+ [extracellular space] + D-Lactate [extracellular space] <=> H+ [cytosol] + D-Lactate [cytosol] | several | - | WP_024953356.1 | -
Deoxyuridine transport in via proton symport | Deoxyuridine [extracellular space] + H+ [extracellular space] => Deoxyuridine [cytosol] + H+ [cytosol] | several | - | WP_024951546.1 | -
D-glucose transport in via proton symport | D-Glucose [extracellular space] + H+ [extracellular space] => D-Glucose [cytosol] + H+ [cytosol] | several | - | WP_024950677.1 | -
Glyceraldehyde facilitated diffusion | D-Glyceraldehyde [extracellular space] <=> D-Glyceraldehyde [cytosol] | several | - | WP_024953439.1 | -
Glycerol transport via channel | Glycerol [cytosol] <=> Glycerol [extracellular space] | several | - | WP_024953439.1 | -
Glycine reversible transport via proton symport | Glycine [extracellular space] + H+ [extracellular space] <=> Glycine [cytosol] + H+ [cytosol] | several | - | WP_024951640.1 or WP_024953442.1 | -
Guanine reversible transport via proton symport | Guanine [extracellular space] + H+ [extracellular space] => Guanine [cytosol] + H+ [cytosol] | several | - | WP_024952675.1 | -
H2O transport via diffusion | H2O [extracellular space] <=> H2O [cytosol] | several | - | none (spontaneous) | -
H2St | Hydrogen sulfide [extracellular space] <=> Hydrogen sulfide [cytosol] | several | - | none (spontaneous) | -
L-idonate transport via proton symport, reversible | H+ [extracellular space] + L-Idonate [extracellular space] <=> H+ [cytosol] + L-Idonate [cytosol] | several | 3.6.3 | WP_024952177.1 | -
Potassium reversible transport  via proton symport | H+ [extracellular space] + Potassium [extracellular space] => H+ [cytosol] + Potassium [cytosol] | several | - | WP_024950811.1 or WP_024952298.1 or WP_024952469.1 or (WP_024952298.1 and WP_024952299.1) | -
Melibiose transport in via symport | H+ [extracellular space] + Melibiose [extracellular space] => H+ [cytosol] + Melibiose [cytosol] | several | - | - | -
Sodium proton antiporter  HNA is 11 | Sodium [cytosol] + H+ [extracellular space] => H+ [cytosol] + Sodium [extracellular space] | several | - | WP_024952270.1 or WP_024952271.1 or WP_024952272.1 or WP_024952273.1 or WP_024952274.1 or WP_024952275.1 or WP_024952663.1 or WP_084488122.1 | -
Sodium proton antiporter (H:NA is 1.5) | 2 Sodium [cytosol] + 3 H+ [extracellular space] => 3 H+ [cytosol] + 2 Sodium [extracellular space] | several | - | WP_024950933.1 or WP_024951453.1 | -
Ammonia reversible transport | Ammonium [extracellular space] <=> Ammonium [cytosol] | several | - | WP_024951506.1 (can also be spontaneous) | -
O2 transport  diffusion | O2 [extracellular space] <=> O2 [cytosol] | several | - | none (spontaneous) | -
Phosphate reversible transport via symport | H+ [extracellular space] + Phosphate [extracellular space] <=> H+ [cytosol] + Phosphate [cytosol] | several | - | WP_024952085.1 or WP_024952313.1 | -
Pantothenate sodium symporter | Sodium [extracellular space] + (R)-Pantothenate [extracellular space] <=> Sodium [cytosol] + (R)-Pantothenate [cytosol] | several | - | WP_024950865.1 | -
L proline reversible transport via proton symport | H+ [extracellular space] + L-Proline [extracellular space] <=> H+ [cytosol] + L-Proline [cytosol] | several | - | WP_024951684.1 or WP_024953145.1 or WP_084488107.1 or WP_084488156.1 | -
Na+/Proline-L symporter | Sodium [extracellular space] + L-Proline [extracellular space] => Sodium [cytosol] + L-Proline [cytosol] | several | - | WP_024951684.1 | -
Putrescine/ornithine antiporter | Ornithine [cytosol] + Putrescine [extracellular space] <=> Putrescine [cytosol] + Ornithine [extracellular space] | several | - | WP_024950929.1 | -
L-serine via sodium symport | Sodium [extracellular space] + L-Serine [extracellular space] => Sodium [cytosol] + L-Serine [cytosol] | several | - | WP_024951750.1 | -
Spermidine transport out via proton antiport | Spermidine [cytosol] + H+ [extracellular space] => H+ [cytosol] + Spermidine [extracellular space] | several | - | - | -
L-threonine  via sodium symport | Sodium [extracellular space] + L-Threonine [extracellular space] => Sodium [cytosol] + L-Threonine [cytosol] | several | - | WP_024951750.1 | -
Urea transport via facilitate diffusion | Urea [extracellular space] <=> Urea [cytosol] | several | - | WP_024953439.1 | -
Uridine transport in via proton symport | H+ [extracellular space] + Uridine [extracellular space] => H+ [cytosol] + Uridine [cytosol] | several | - | WP_024950752.1 or WP_024951546.1 | -

Genes: WP_024951779.1, WP_024952675.1, WP_024951640.1, WP_024953442.1, WP_024952720.1, WP_024953115.1, WP_024952096.1, WP_024951546.1, WP_024950752.1, WP_024953356.1, WP_024950677.1, WP_024953439.1, WP_024952177.1, WP_024950811.1, WP_024952298.1, WP_024952469.1, WP_024952299.1, WP_024952270.1, WP_024952271.1, WP_024952272.1, WP_024952273.1, WP_024952274.1, WP_024952275.1, WP_024952663.1, WP_084488122.1, WP_024950933.1, WP_024951453.1, WP_024951506.1, WP_024952085.1, WP_024952313.1, WP_024950865.1, WP_024951684.1, WP_024953145.1, WP_084488107.1, WP_084488156.1, WP_024950929.1, WP_024951750.1

Subsystem: Transport, extracellular